Photosynthesis > photophosphorylation > photosystem II > assembly > membrane fusion protein (VIPP)
Populus trichocarpa, MapMan bin assignment (PLAZA 5.0)

Identifier: 1.1.1.3.24
Parent bin: Photosynthesis > photophosphorylation > photosystem II > assembly

Genes assigned to this bin (2):
- LOC18100149 (membrane-associated 30 kDa protein, chloroplastic)
- LOC7468808 (membrane-associated 30 kDa protein, chloroplastic)
